XMP biosynthesis via de novo pathway in Methylophaga nitratireducenticrescens

Class: Purine metabolism. Proteins placed by automatic annotation (unreviewed entries).

Sub-pathway: XMP from IMP
Step 1 of 1: IMP dehydrogenase (EC 1.1.1.205). Genes: guaB (Q7A_780, I1XGV6)
  IMP + NAD(+) + H2O = XMP + NADH + H(+) [RHEA:11708]
